One subsystem of EMBL GEMs Lactobacillus fabifermentans DSM 21115, a genome-scale metabolic model of Lactobacillus fabifermentans DSM 21115: 3 reactions and 3 genes.
The model file names no subsystems; reactions are grouped by the subsystem or pathway that their identifiers have in BiGG, VMH, KEGG or MetaCyc, so a group may be only a fragment of its pathway.

- L-Malate + NAD+ -> CO2 + NADH + Pyruvate in the cytosol. Malic enzyme (NAD) (EC 1.1.1.39), encoded by WP_024624113.1.
- H2O + Diphosphate -> H+ + 2 Phosphate in the cytosol. Inorganic diphosphatase (EC 3.6.1.1), encoded by WP_024623705.1 or WP_024625822.1.
- H2O + Inorganic triphosphate -> H+ + Phosphate + Diphosphate in the cytosol. Inorganic triphosphatase (EC 3.6.1.25), encoded by WP_024625822.1.

Genes: WP_024624113.1, WP_024623705.1, WP_024625822.1

Subsystem: Anaplerotic Reactions